# Thiamine metabolism - Streptomyces griseoaurantiacus
KEGG pathway sgrs00730
Organism: Streptomyces griseoaurantiacus (Prokaryotes > Bacteria > Actinomycetota > Streptomyces)
The steps and any description are KEGG's general ones. This genome's genes are matched to them by orthology.
Only part of this genome's gene assignments is listed here.
Class: Metabolism > Metabolism of cofactors and vitamins

Thiamine biosynthesis, archaea, AIR (+ NAD+) => TMP/TPP (module M00896, partly present)
1. Glycine + NAD+ => ADP-5-ethyl-4-methylthiazole-2-carboxylate. Reaction R12026.
2. ADP-5-ethyl-4-methylthiazole-2-carboxylate => 2-(2-Carboxy-4-methylthiazol-5-yl)ethyl phosphate. Reaction R10711.
3. New starting compound: Aminoimidazole ribotide => 4-Amino-2-methyl-5-(phosphooxymethyl)pyrimidine. Aminoimidazole ribotide + S-Adenosyl-L-methionine <=> 4-Amino-2-methyl-5-(phosphooxymethyl)pyrimidine + 5'-Deoxyadenosine + L-Methionine + Formate + CO (R03472, EC 4.1.99.17). Catalysed by phosphomethylpyrimidine synthase: thiC (V9K83_16620).
4. 4-Amino-2-methyl-5-(phosphooxymethyl)pyrimidine => 4-Amino-5-hydroxymethyl-2-methylpyrimidine diphosphate. ATP + 4-Amino-2-methyl-5-(phosphooxymethyl)pyrimidine <=> ADP + 4-Amino-5-hydroxymethyl-2-methylpyrimidine diphosphate (R04509, EC 2.7.4.7). Catalysed by hydroxymethylpyrimidine/phosphomethylpyrimidine kinase: thiD (V9K83_08745).
5. 4-Amino-5-hydroxymethyl-2-methylpyrimidine diphosphate + 2-(2-Carboxy-4-methylthiazol-5-yl)ethyl phosphate => Thiamin monophosphate. 4-Amino-5-hydroxymethyl-2-methylpyrimidine diphosphate + 2-(2-Carboxy-4-methylthiazol-5-yl)ethyl phosphate <=> Thiamin monophosphate + Diphosphate + CO2 (R10712, EC 2.5.1.3). Catalysed by thiamine-phosphate pyrophosphorylase: thiE (V9K83_24425).
6. Thiamin monophosphate => Thiamin diphosphate. Reaction R00617.

Thiamine salvage pathway, HMP/HET => TMP (module M00899, partly present)
1. 5-(2-Hydroxyethyl)-4-methylthiazole => 4-Methyl-5-(2-phosphooxyethyl)thiazole. Reaction R04448.
2. New starting compound: 4-Amino-5-hydroxymethyl-2-methylpyrimidine => 4-Amino-2-methyl-5-(phosphooxymethyl)pyrimidine. ATP + 4-Amino-5-hydroxymethyl-2-methylpyrimidine <=> ADP + 4-Amino-2-methyl-5-(phosphooxymethyl)pyrimidine (R03471, EC 2.7.1.49). Catalysed by hydroxymethylpyrimidine/phosphomethylpyrimidine kinase: thiD.
3. 4-Amino-2-methyl-5-(phosphooxymethyl)pyrimidine => 4-Amino-5-hydroxymethyl-2-methylpyrimidine diphosphate. Reaction R04509 (thiD), as in step 4 of module M00896.
4. 4-Amino-5-hydroxymethyl-2-methylpyrimidine diphosphate + 4-Methyl-5-(2-phosphooxyethyl)thiazole => Thiamin monophosphate. 4-Amino-5-hydroxymethyl-2-methylpyrimidine diphosphate + 4-Methyl-5-(2-phosphooxyethyl)thiazole <=> Diphosphate + Thiamin monophosphate (R03223, EC 2.5.1.3). Catalysed by thiamine-phosphate pyrophosphorylase: thiE.

Further reactions
Glycine => Iminoglycine. Glycine + Oxygen <=> Iminoglycine + Hydrogen peroxide (R07463, EC 1.4.3.19). Catalysed by glycine oxidase: thiO (V9K83_24405).
Thiamin monophosphate => Thiamine. Thiamin monophosphate + H2O <=> Thiamine + Orthophosphate (R02135, EC 3.1.3.100). Catalysed by ribosome biogenesis GTPase / thiamine phosphate phosphatase: rsgA (V9K83_06365), rsgA (V9K83_10700).
Thiamin diphosphate => Thiamin monophosphate. Thiamin diphosphate + H2O <=> Thiamin monophosphate + Orthophosphate (R00615, EC 3.6.1.-). Catalysed by ribosome biogenesis GTPase / thiamine phosphate phosphatase: rsgA.
D-Glyceraldehyde 3-phosphate + Pyruvate => 1-Deoxy-D-xylulose 5-phosphate. Pyruvate + D-Glyceraldehyde 3-phosphate <=> 1-Deoxy-D-xylulose 5-phosphate + CO2 (R05636, EC 2.2.1.7). Catalysed by 1-deoxy-D-xylulose-5-phosphate synthase: dxs (V9K83_04575), dxs (V9K83_06940).
